Organism: Olea europaea
Source: MapMan bin assignment (PLAZA 5.0)

Regulatory (1):
Oeu052452.1

Regulatory (1):
Oeu033890.1

Biogenesis GTPase (1):
Oeu008165.1

MapMan bin: Protein biosynthesis > organelle machinery > mitochondrial ribosome > mitochondrial ribosome-associated proteins
Identifier: 17.7.1.3
Parent bin: Protein biosynthesis > organelle machinery > mitochondrial ribosome
Child terms with annotated genes: Protein biosynthesis > organelle machinery > mitochondrial ribosome > mitochondrial ribosome-associated proteins > regulatory protein (PNM1) (1); Protein biosynthesis > organelle machinery > mitochondrial ribosome > mitochondrial ribosome-associated proteins > regulatory protein (PPR336) (1); Protein biosynthesis > organelle machinery > mitochondrial ribosome > mitochondrial ribosome-associated proteins > ribosome biogenesis GTPase (SIN2) (1)
